Organism: Actinobacillus lignieresii. Proteins placed by automatic annotation (unreviewed entries).

Sub-pathway: 2-hydroxy-3-oxobutyl phosphate from D-ribulose 5-phosphate
Step 1 of 1: 3,4-dihydroxy-2-butanone-4-phosphate synthase (EC 4.1.99.12); GTP cyclohydrolase II (EC 3.5.4.25). Genes: ribA (NCTC4191_00973, A0A380TW75)
  D-ribulose 5-phosphate = (2S)-2-hydroxy-3-oxobutyl phosphate + formate + H(+) [RHEA:18457]
  GTP + 4 H2O = 2,5-diamino-6-hydroxy-4-(5-phosphoribosylamino)-pyrimidine + formate + 2 phosphate + 3 H(+) [RHEA:23704]

Sub-pathway: 5-amino-6-(D-ribitylamino)uracil from GTP
Step 2 of 4: diaminohydroxyphosphoribosylaminopyrimidine deaminase (EC 3.5.4.26); 5-amino-6-(5-phosphoribosylamino)uracil reductase (EC 1.1.1.193). Genes: ribD (NCTC4191_00975, A0A380TW40)
  2,5-diamino-6-hydroxy-4-(5-phosphoribosylamino)-pyrimidine + H2O + H(+) = 5-amino-6-(5-phospho-D-ribosylamino)uracil + NH4(+) [RHEA:21868]
  5-amino-6-(5-phospho-D-ribitylamino)uracil + NADP(+) = 5-amino-6-(5-phospho-D-ribosylamino)uracil + NADPH + H(+) [RHEA:17845]

Sub-pathway: riboflavin from 2-hydroxy-3-oxobutyl phosphate and 5-amino-6-(D-ribitylamino)uracil
Step 1 of 2: 6,7-dimethyl-8-ribityllumazine synthase (EC 2.5.1.78). Genes: ribH (NCTC4191_00972, A0A380TW31)
  (2S)-2-hydroxy-3-oxobutyl phosphate + 5-amino-6-(D-ribitylamino)uracil = 6,7-dimethyl-8-(1-D-ribityl)lumazine + phosphate + 2 H2O + H(+) [RHEA:26152]

Pathway: riboflavin biosynthesis (cofactor biosynthesis) in Actinobacillus lignieresii.
